Carnitine shuttle (peroxisomal) in Haemonchus contortus
Subsystem of Haecon_GEMv0.1 (haecon-GEM), a genome-scale metabolic model of Haemonchus contortus. It holds 5 reactions and 4 genes.

1. MAR03027
   L-carnitine [cytosol] + malonyl-carnitine [peroxisome] <-> L-carnitine [peroxisome] + malonyl-carnitine [cytosol]
   Evidence: PMID 14598172, 18406340, 6361812, 8132483, 1735445, 1988962, 2351134, 2355017, 7892212

2. palmitoyl-CoA:L-carnitine O-palmitoyltransferase, EC 2.3.1.21
   CoA + malonyl-carnitine <-> L-carnitine + malonyl-CoA  (peroxisome)
   Genes: V3C99_010763
   Evidence: PMID 1735445, 1988962, 2355017, 6361812, 7892212

3. MAR03033
   L-carnitine [cytosol] + L-octanoylcarnitine [peroxisome] <-> L-carnitine [peroxisome] + L-octanoylcarnitine [cytosol]
   Genes: V3C99_009636 or V3C99_014207
   Evidence: PMID 14598172, 18406340, 6361812, 8132483, 1735445, 1988962, 2351134, 2355017, 7892212

4. Octanoyl-CoA:L-carnitine O-octanoyltransferase, EC 2.3.1.137
   CoA + L-octanoylcarnitine <-> L-carnitine + octanoyl-CoA  (peroxisome)
   Genes: V3C99_013759
   Evidence: PMID 1735445, 1988962, 2355017, 6361812, 7892212

5. MAR03035
   L-carnitine [cytosol] + O-propanoylcarnitine [peroxisome] <-> L-carnitine [peroxisome] + O-propanoylcarnitine [cytosol]
   Genes: V3C99_009636 or V3C99_014207